Organism: Triticum aestivum
Source: MapMan bin assignment (PLAZA 5.0)

TFC cofactors (16):
LOC123047615 LOC123048753 LOC123055424 LOC123093516 LOC123098792 LOC123102100 LOC123103320 LOC123110230 LOC123119284 LOC123124592 LOC123131339 LOC123179831 LOC123181313 LOC123185326 LOC123191248 TraesCS4A03G1021700

Cofactor (5):
- LOC123102009 (ADP-ribosylation factor-like protein 2)
- LOC123110122 (ADP-ribosylation factor-like protein 2)
- LOC123119131 (ADP-ribosylation factor-like protein 2)
- LOC123177846 (ADP-ribosylation factor-like protein 2)
- LOC123182520 (ADP-ribosylation factor-like protein 2)

MapMan bin: Cytoskeleton organisation > actin and tubulin folding > post-CCT Tubulin folding pathway
Identifier: 20.3.3
Parent bin: Cytoskeleton organisation > actin and tubulin folding
Child terms with annotated genes: Cytoskeleton organisation > actin and tubulin folding > post-CCT Tubulin folding pathway > TFC tubulin folding cofactors (16); Cytoskeleton organisation > actin and tubulin folding > post-CCT Tubulin folding pathway > tubulin folding cofactor (ARL2) (5)
